1,6-anhydro-N-acetylmuramate degradation in Mucilaginibacter limnophilus

Class: Amino-sugar metabolism. Proteins placed by automatic annotation (unreviewed entries).

Member: anhydro-N-acetylmuramic acid kinase (EC 2.7.1.170). Genes: anmK (EOD41_07170, A0A437MVR9)
  1,6-anhydro-N-acetyl-beta-muramate + ATP + H2O = N-acetyl-D-muramate 6-phosphate + ADP + H(+) [RHEA:24952]
